Pathway: One carbon pool by folate - Nocardioides renjunii
KEGG pathway nrn00670
Organism: Nocardioides renjunii (Prokaryotes > Bacteria > Actinomycetota > Nocardioides)
Derived from the reference map by orthology, which does not show that the pathway is active here.
Only part of this genome's gene assignments is listed here.
Class: Metabolism > Metabolism of cofactors and vitamins

Methionine degradation (module M00035, partly present)
(1) L-Methionine => S-Adenosyl-L-methionine. Orthophosphate + Diphosphate + S-Adenosyl-L-methionine <=> ATP + L-Methionine + H2O (R00177, EC 2.5.1.6). Catalysed by S-adenosylmethionine synthetase: metK (SHK17_09740).
(2) S-Adenosyl-L-methionine => S-Adenosyl-L-homocysteine. Reaction R04858.
(3) S-Adenosyl-L-homocysteine => L-Homocysteine. S-Adenosyl-L-homocysteine + H2O <=> Adenosine + L-Homocysteine (R00192, EC 3.13.2.1). Catalysed by adenosylhomocysteinase: ahcY (SHK17_05495).
(4) L-Serine + L-Homocysteine => L-Cystathionine. Reaction R01290.

Further reactions
  Tetrahydrofolate <=> 5,10-Methylenetetrahydrofolate. 5,10-Methylenetetrahydrofolate + Glycine + H2O <=> Tetrahydrofolate + L-Serine (R00945, EC 2.1.2.1). Catalysed by glycine hydroxymethyltransferase: SHK17_08885.
  Choline => Betaine aldehyde. Choline + Acceptor <=> Betaine aldehyde + Reduced acceptor (R01025, EC 1.1.99.1). Catalysed by choline dehydrogenase: betA (SHK17_03310).
  5-Methyltetrahydrofolate <=> Tetrahydrofolate. 5-Methyltetrahydrofolate + L-Homocysteine <=> Tetrahydrofolate + L-Methionine (R00946, EC 2.1.1.13). Catalysed by 5-methyltetrahydrofolate--homocysteine methyltransferase: metH (SHK17_09855).
  Tetrahydrofolate <=> 5,10-Methylenetetrahydrofolate. [Protein]-S8-aminomethyldihydrolipoyllysine + Tetrahydrofolate <=> Dihydrolipoylprotein + 5,10-Methylenetetrahydrofolate + Ammonia (R04125, EC 2.1.2.10). Catalysed by glycine cleavage system T protein (aminomethyltransferase): gcvT (SHK17_08545).
  5,10-Methenyltetrahydrofolate => Folinic acid. Folinic acid <=> 5,10-Methenyltetrahydrofolate + H2O (R02300, EC 2.1.2.10). Catalysed by glycine cleavage system T protein (aminomethyltransferase): gcvT.
  5,10-Methenyltetrahydrofolate => Tetrahydrofolate. 5'-Phosphoribosylglycinamide + 5,10-Methenyltetrahydrofolate + H2O <=> 5'-Phosphoribosyl-N-formylglycinamide + Tetrahydrofolate (R04326, EC 2.1.2.2). Catalysed by phosphoribosylglycinamide formyltransferase 1: purN (SHK17_04800).
  10-Formyltetrahydrofolate => Tetrahydrofolate. 10-Formyltetrahydrofolate + H2O <=> Formate + Tetrahydrofolate (R00944, EC 3.5.1.10). Catalysed by formyltetrahydrofolate deformylase: purU (SHK17_03295).
  10-Formyltetrahydrofolate <=> Tetrahydrofolate. 10-Formyltetrahydrofolate + 5'-Phosphoribosylglycinamide <=> Tetrahydrofolate + 5'-Phosphoribosyl-N-formylglycinamide (R04325, EC 2.1.2.2). Catalysed by phosphoribosylglycinamide formyltransferase 1: purN.
  10-Formyltetrahydrofolate <=> Tetrahydrofolate. 10-Formyltetrahydrofolate + 1-(5'-Phosphoribosyl)-5-amino-4-imidazolecarboxamide <=> Tetrahydrofolate + 1-(5'-Phosphoribosyl)-5-formamido-4-imidazolecarboxamide (R04560, EC 2.1.2.3). Catalysed by phosphoribosylaminoimidazolecarboxamide formyltransferase / IMP cyclohydrolase: purH (SHK17_04805).
  L-Homocysteine => L-Methionine. S-Methyl-L-methionine + L-Homocysteine <=> 2 L-Methionine (R11063, EC 2.1.1.10). Catalysed by homocysteine S-methyltransferase: mmuM (SHK17_10185).

Other genes on the map
  gcvP (SHK17_10295): glycine cleavage system P protein (glycine dehydrogenase) [K00281; EC 1.4.4.2]
  lpdA (SHK17_05135): dihydrolipoyl dehydrogenase [K00382; EC 1.8.1.4]
  lpdA (SHK17_08530): dihydrolipoyl dehydrogenase [K00382; EC 1.8.1.4]
  gcvH (SHK17_10320): glycine cleavage system H protein [K02437]

Modules complete in this genome
  Glycine cleavage system (M00621)
